PSMD9
Organism: Homo sapiens

Predicted complexes listed under this subunit:
1. PSMD9, POC1A, SAXO6, AKIP1 [hu.MAP3]